Organism: Lonicera japonica
Source: MapMan bin assignment (PLAZA 5.0)

Genes assigned to this bin (2):
- Lj5A214T64
- Lj9C322T8

MapMan bin: Cell wall organisation > lignin > monolignol biosynthesis > cinnamyl-alcohol dehydrogenase
Identifier: 21.6.1.8
Parent bin: Cell wall organisation > lignin > monolignol biosynthesis
